Pathway: Growth hormone synthesis, secretion and action - Ursus maritimus (polar bear)
KEGG pathway umr04935
Organism: Ursus maritimus (polar bear) (Eukaryotes > Animals > Mammals > Carnivora)
Genes are placed on KEGG's reference pathway by orthology. The organism may not use every step.
Class: Organismal Systems > Endocrine system

Interactions and regulation (reference wiring, genes placed by orthology):
Key: -> activation, -| inhibition, => induced expression, =| repressed expression, --- binding, -+- dissociation, ..> indirect effect, -/- lost interaction, ... state change.
GHRH -> GHRHR
GHRHR -> 103670935 [GNAS]/103670936 [GNAS]
103670935 [GNAS]/103670936 [GNAS] -> ADCY1 group (ADCY1, ADCY2, ADCY3, ADCY4, ADCY5, ADCY6, ADCY7, ADCY8, ADCY9, ADCY10, 103664172 [ADCY10])
ADCY1 group -> 3',5'-Cyclic AMP
3',5'-Cyclic AMP -> PRKACB/PRKACA
PRKACB/PRKACA -> CREB1 group (CREB1, ATF2, ATF4, CREB3, CREB3L4, CREB3L2, CREB3L1, CREB3L3, ATF6B, 103658932 [CREB5]) (phosphorylation)
PRKACB/PRKACA -> CACNA1S group (CACNA1S, CACNA1C, CACNA1D, CACNA1F) (indirect effect)
CREB1 group => POU1F1; FOS
FOS => 103665901 [GH]
POU1F1 => 103665901 [GH]
SST -> SSTR1 group (SSTR1, SSTR2, SSTR3, SSTR5)
SSTR1 group -> GNAI1/GNAI2/GNAI3
GNAI1/GNAI2/GNAI3 -| ADCY1 group
GHRL -> GHSR
GHSR -> GNAQ/GNA11
GHSR --- MRAP2
GNAQ/GNA11 -> PLCB1 group (PLCB1, PLCB4, PLCB3, 103673552 [PLCB], 121099746 [PLCB])
PLCB1 group -> Diacylglycerol; D-myo-Inositol 1,4,5-trisphosphate
Diacylglycerol -> PRKCA/PRKCB/PRKCG
D-myo-Inositol 1,4,5-trisphosphate -> ITPR1/ITPR2/ITPR3
Calcium cation -> PRKCA/PRKCB/PRKCG
PRKCA/PRKCB/PRKCG -> CACNA1S group
103665901 [GH] -> GHR
GHR -> JAK2
JAK2 -> PLCG1/PLCG2; SHC1 group (SHC1, SHC2, SHC3, SHC4); STAT1 group (STAT1, STAT3, STAT5A, 103672570 [STAT5B]); IRS1 group (IRS1, IRS2, IRS4, 103670034 [IRS3]); PTK2
PLCG1/PLCG2 -> Diacylglycerol; D-myo-Inositol 1,4,5-trisphosphate
SHC1 group -> GRB2
GRB2 -> SOS2/SOS1
SOS2/SOS1 -> HRAS group (HRAS, KRAS, NRAS, 103669173 [HRAS])
HRAS group -> RAF1
RAF1 -> MAP2K1/MAP2K2 (phosphorylation)
MAP2K1/MAP2K2 -> MAPK3/MAPK1 (phosphorylation)
MAPK3/MAPK1 => IGF1; JUNB; SOCS1/SOCS2/SOCS3; IGFALS; FOS; IGFBP3
IRS1 group -> PIK3R1 group (PIK3R1, PIK3R3, PIK3R2, PIK3CD, PIK3CA, PIK3CB)
PIK3R1 group -> AKT2/AKT3/AKT1
AKT2/AKT3/AKT1 -| GSK3B
AKT2/AKT3/AKT1 -> MTOR (indirect effect)
MTOR => IGF1; JUNB; SOCS1/SOCS2/SOCS3; IGFALS; FOS; IGFBP3
GSK3B =| IGF1; JUNB; SOCS1/SOCS2/SOCS3; IGFALS; FOS; IGFBP3
STAT1 group => IGF1; JUNB; SOCS1/SOCS2/SOCS3; IGFALS; FOS; IGFBP3
PTK2 -> BCAR1; CRKL
CRKL -> MAP3K1
MAP3K1 -> MAP2K3/MAP2K4/MAP2K6 (phosphorylation)
MAP2K3/MAP2K4/MAP2K6 -> MAPK8/MAPK10/MAPK9; MAPK14 group (MAPK14, MAPK13, MAPK11, MAPK12) (phosphorylation)
BCAR1 -> MAP3K1

Genes:
PIK3CD (103666874): phosphatidylinositol 4,5-bisphosphate 3-kinase catalytic subunit delta isoform [K00922; EC 2.7.1.153]
PIK3CA (103676125): phosphatidylinositol 4,5-bisphosphate 3-kinase catalytic subunit alpha isoform [K00922; EC 2.7.1.153]
PIK3CB (103678592): phosphatidylinositol 4,5-bisphosphate 3-kinase catalytic subunit beta isoform isoform X1 [K00922; EC 2.7.1.153]
PLCG1 (103669754): 1-phosphatidylinositol 4,5-bisphosphate phosphodiesterase gamma-1 isoform X1 [K01116; EC 3.1.4.11]
PIK3R1 (103663617): phosphatidylinositol 3-kinase regulatory subunit alpha isoform X3 [K02649]
PIK3R3 (103670766): phosphatidylinositol 3-kinase regulatory subunit gamma [K02649]
PIK3R2 (103675162): phosphatidylinositol 3-kinase regulatory subunit beta [K02649]
PRKCA (103665907): protein kinase C alpha type isoform X1 [K02677; EC 2.7.11.13]
103669173: LOW QUALITY PROTEIN: GTPase HRas-like [K02833]
HRAS (103671035): GTPase HRas isoform X3 [K02833]
GSK3B (103678785): glycogen synthase kinase-3 beta isoform X2 [K03083; EC 2.7.11.26]
SOS2 (103665409): son of sevenless homolog 2 isoform X1 [K03099]
SOS1 (103671891): son of sevenless homolog 1 isoform X1 [K03099]
SSTR1 (103665905): somatostatin receptor type 1 [K04217]
SSTR2 (103665691): somatostatin receptor type 2 [K04218]
SSTR3 (103676547): somatostatin receptor type 3 [K04219]
SSTR5 (103668466): somatostatin receptor type 5 [K04221]
GHSR (103676206): growth hormone secretagogue receptor type 1 [K04284]
PRKACB (103662972): cAMP-dependent protein kinase catalytic subunit beta isoform X1 [K04345; EC 2.7.11.11]
PRKACA (103682183): cAMP-dependent protein kinase catalytic subunit alpha [K04345; EC 2.7.11.11]
GRB2 (103665736): growth factor receptor-bound protein 2 [K04364]
RAF1 (103669540): RAF proto-oncogene serine/threonine-protein kinase isoform X1 [K04366; EC 2.7.11.1]
MAP2K1 (103679064): dual specificity mitogen-activated protein kinase kinase 1 [K04368; EC 2.7.12.2]
MAP2K2 (103681834): dual specificity mitogen-activated protein kinase kinase 2 [K04369; EC 2.7.12.2]
MAPK3 (103657827): mitogen-activated protein kinase 3 isoform X1 [K04371; EC 2.7.11.24]
MAPK1 (103669286): mitogen-activated protein kinase 1 [K04371; EC 2.7.11.24]
ATF4 (103676372): cyclic AMP-dependent transcription factor ATF-4 [K04374]
FOS (103671011): proto-oncogene c-Fos [K04379]
MAP3K1 (103663891): mitogen-activated protein kinase kinase kinase 1 [K04416; EC 2.7.11.25]
MAP2K4 (103660510): dual specificity mitogen-activated protein kinase kinase 4 [K04430; EC 2.7.12.2]
MAP2K3 (103658475): dual specificity mitogen-activated protein kinase kinase 3 [K04432; EC 2.7.12.2]
MAP2K6 (103665687): dual specificity mitogen-activated protein kinase kinase 6 [K04433; EC 2.7.12.2]
CRKL (103669230): crk-like protein [K04438]
MAPK8 (103667893): mitogen-activated protein kinase 8 isoform X1 [K04440; EC 2.7.11.24]
MAPK10 (103676947): mitogen-activated protein kinase 10 isoform X1 [K04440; EC 2.7.11.24]
MAPK9 (103679990): mitogen-activated protein kinase 9 isoform X1 [K04440; EC 2.7.11.24]
MAPK14 (103665451): mitogen-activated protein kinase 14 isoform X1 [K04441; EC 2.7.11.24]
MAPK13 (103665538): mitogen-activated protein kinase 13 [K04441; EC 2.7.11.24]
MAPK11 (103674004): mitogen-activated protein kinase 11 [K04441; EC 2.7.11.24]
MAPK12 (103674115): mitogen-activated protein kinase 12 [K04441; EC 2.7.11.24]
JAK2 (103663212): tyrosine-protein kinase JAK2 isoform X1 [K04447; EC 2.7.10.2]
ATF2 (103659593): cyclic AMP-dependent transcription factor ATF-2 isoform X1 [K04450]
AKT2 (103661038): RAC-beta serine/threonine-protein kinase isoform X1 [K04456; EC 2.7.11.1]
AKT3 (103666688): RAC-gamma serine/threonine-protein kinase isoform X1 [K04456; EC 2.7.11.1]
AKT1 (103676878): RAC-alpha serine/threonine-protein kinase [K04456; EC 2.7.11.1]
CREBBP (103668810): CREB-binding protein [K04498; EC 2.3.1.48]
EP300 (103674159): histone acetyltransferase p300 [K04498; EC 2.3.1.48]
GHRHR (103658945): growth hormone-releasing hormone receptor isoform X2 [K04584]
GNAI1 (103658775): guanine nucleotide-binding protein G(i) subunit alpha-1 [K04630]
GNAI2 (103674803): guanine nucleotide-binding protein G(i) subunit alpha-2 [K04630]
GNAI3 (103675000): guanine nucleotide-binding protein G(i) subunit alpha-3 [K04630]
103670935: guanine nucleotide-binding protein G(s) subunit alpha [K04632]
103670936: guanine nucleotide-binding protein G(s) subunit alpha [K04632]
GNAQ (103663281): guanine nucleotide-binding protein G(q) subunit alpha [K04634]
GNA11 (103681813): guanine nucleotide-binding protein subunit alpha-11 [K04635]
STAT3 (103672573): signal transducer and activator of transcription 3 isoform X1 [K04692]
SOCS1 (121103675): suppressor of cytokine signaling 1 [K04694]
SOCS2 (103660099): suppressor of cytokine signaling 2 [K04695]
SOCS3 (103665967): suppressor of cytokine signaling 3 [K04696]
CACNA1C (103675706): voltage-dependent L-type calcium channel subunit alpha-1C isoform X1 [K04850]
CACNA1D (103674739): voltage-dependent L-type calcium channel subunit alpha-1D isoform X1 [K04851]
CACNA1F (103667625): voltage-dependent L-type calcium channel subunit alpha-1F isoform X1 [K04853]
CACNA1S (103657769): voltage-dependent L-type calcium channel subunit alpha-1S [K04857]
ITPR1 (103669597): inositol 1,4,5-trisphosphate receptor type 1 [K04958]
ITPR2 (103665275): inositol 1,4,5-trisphosphate receptor type 2 [K04959]
ITPR3 (103665553): inositol 1,4,5-trisphosphate receptor type 3 [K04960]
GHR (103664663): growth hormone receptor isoform X1 [K05080]
SST (103676039): somatostatin [K05237]
GHRL (103669560): appetite-regulating hormone isoform X3 [K05254]
GHRH (103669901): somatoliberin [K05260]
103665901: growth hormone [K05438]
IGF1 (103676495): insulin-like growth factor I isoform X1 [K05459]
PTK2 (103670589): focal adhesion kinase 1 isoform X1 [K05725; EC 2.7.10.2]
BCAR1 (103662115): breast cancer anti-estrogen resistance protein 1 isoform X1 [K05726]
103673552: 1-phosphatidylinositol 4,5-bisphosphate phosphodiesterase beta-2 [K05858; EC 3.1.4.11]
PLCB1 (103674425): 1-phosphatidylinositol 4,5-bisphosphate phosphodiesterase beta-1 isoform X1 [K05858; EC 3.1.4.11]
PLCB4 (103674426): 1-phosphatidylinositol 4,5-bisphosphate phosphodiesterase beta-4 [K05858; EC 3.1.4.11]
PLCB3 (103679549): 1-phosphatidylinositol 4,5-bisphosphate phosphodiesterase beta-3 [K05858; EC 3.1.4.11]
121099746: 1-phosphatidylinositol 4,5-bisphosphate phosphodiesterase beta-2 isoform X1 [K05858; EC 3.1.4.11]
PLCG2 (103662093): 1-phosphatidylinositol 4,5-bisphosphate phosphodiesterase gamma-2 isoform X1 [K05859; EC 3.1.4.11]
CREB1 (103659802): cyclic AMP-responsive element-binding protein 1 isoform X1 [K05870]
SHC1 (103668383): SHC-transforming protein 1 isoform X2 [K06279]
IRS2 (121101279): insulin receptor substrate 2 [K07187]
MTOR (103666660): serine/threonine-protein kinase mTOR [K07203; EC 2.7.11.1]
KRAS (103665244): GTPase KRas isoform X1 [K07827]
NRAS (103669422): GTPase NRas [K07828]
ADCY1 (103674675): adenylate cyclase type 1 [K08041; EC 4.6.1.1]
ADCY2 (103679250): adenylate cyclase type 2 [K08042; EC 4.6.1.1]
ADCY3 (103671685): adenylate cyclase type 3 [K08043; EC 4.6.1.1]
ADCY4 (103679331): adenylate cyclase type 4 isoform X2 [K08044; EC 4.6.1.1]
ADCY5 (103678826): adenylate cyclase type 5 [K08045; EC 4.6.1.1]
ADCY6 (103675618): adenylate cyclase type 6 [K08046; EC 4.6.1.1]
ADCY7 (103673916): adenylate cyclase type 7 isoform X1 [K08047; EC 4.6.1.1]
ADCY8 (103661704): adenylate cyclase type 8 [K08048; EC 4.6.1.1]
ADCY9 (103668547): adenylate cyclase type 9 [K08049; EC 4.6.1.1]
JUNB (103682201): transcription factor jun-B [K09028]
103658932: cyclic AMP-responsive element-binding protein 5 [K09047]
CREB3 (103667087): cyclic AMP-responsive element-binding protein 3 [K09048]
CREB3L4 (103668409): cyclic AMP-responsive element-binding protein 3-like protein 4 isoform X1 [K09048]
CREB3L2 (103669052): cyclic AMP-responsive element-binding protein 3-like protein 2 isoform X1 [K09048]
CREB3L1 (103672393): cyclic AMP-responsive element-binding protein 3-like protein 1 [K09048]
CREB3L3 (103681679): cyclic AMP-responsive element-binding protein 3-like protein 3 [K09048]
ATF6B (103682282): cyclic AMP-dependent transcription factor ATF-6 beta isoform X1 [K09049]
POU1F1 (103675503): POU domain transcription factor, class 1 [K09363]
IGFBP3 (103674673): insulin-like growth factor-binding protein 3 [K10138]
STAT1 (103659933): signal transducer and activator of transcription 1-alpha/beta isoform X1 [K11220]
STAT5A (103672571): signal transducer and activator of transcription 5A isoform X1 [K11223]
103672570: signal transducer and activator of transcription 5B [K11224]
103664172: adenylate cyclase type 10-like [K11265; EC 4.6.1.1]
ADCY10 (103667527): adenylate cyclase type 10 [K11265; EC 4.6.1.1]
IRS1 (103662712): insulin receptor substrate 1 [K16172]
IGFALS (121103628): insulin-like growth factor-binding protein complex acid labile subunit [K17256]
103670034: insulin receptor substrate 3 [K17445]
IRS4 (103679770): insulin receptor substrate 4 [K17446]
SHC2 (103681753): SHC-transforming protein 2 isoform X1 [K17447]
SHC3 (103663185): SHC-transforming protein 3 isoform X1 [K17448]
SHC4 (103676722): SHC-transforming protein 4 [K17449]
PRKCB (103668895): LOW QUALITY PROTEIN: protein kinase C beta type [K19662; EC 2.7.11.13]
PRKCG (103672914): protein kinase C gamma type [K19663; EC 2.7.11.13]
MRAP2 (103657442): melanocortin-2 receptor accessory protein 2 [K25968]
